# Veillonella rogosae KCOM 3468

Carbohydrate-active enzymes of this genome, by CAZy family (locus or protein name [GenBank protein]).
Taxonomy ID: 423477
Lineage: cellular organisms; Bacteria; Bacillati; Bacillota; Negativicutes; Veillonellales; Veillonellaceae; Veillonella
Glycoside Hydrolases (GH) in 4 proteins; GlycosylTransferases (GT) in 22 proteins; Carbohydrate Esterases (CE) in 1 proteins

GH3
  OKW85_09685 [UZG50948.1]
  OKW85_09920 [UZG50990.1]
GH18
  OKW85_04625 [UZG51887.1]
GH23
  OKW85_05590 [UZG50181.1]
GT2
  OKW85_03430 [UZG51659.1]
  OKW85_00080 (fragment) [UZG51040.1]
  OKW85_04210 [UZG51808.1]
  OKW85_00095 [UZG51043.1]
GT4
  OKW85_06090 [UZG50278.1]
  OKW85_00140 [UZG51052.1]
GT9
  OKW85_05690 [UZG50201.1]
  OKW85_05695 [UZG50202.1]
  OKW85_02065 [UZG51415.1]
GT19
  OKW85_06800 (LpxB) [UZG50415.1]
GT26
  OKW85_04195 [UZG51805.1]
GT28
  OKW85_03885 (MurG) [UZG51745.1]
  OKW85_02490 [UZG51486.1]
GT30
  OKW85_06790 [UZG50413.1]
GT51
  OKW85_04135 [UZG51793.1]
  OKW85_08245 [UZG50669.1]
GT111
  OKW85_00135 [UZG51051.1]
GT119
  OKW85_03215 (RodA) [UZG51949.1]
  OKW85_01800 [UZG51367.1]
GT121
  OKW85_00110 [UZG51046.1]
  OKW85_03060 [UZG51593.1]
  OKW85_06085 [UZG50277.1]
CE11
  OKW85_06820 (LpxC) [UZG50419.1]